Carbapenem biosynthesis - Deinococcus sp. AJ005
KEGG pathway dein00332
Organism: Deinococcus sp. AJ005 (Prokaryotes > Bacteria > Deinococcota > Deinococcus)
The steps and any description are KEGG's general ones. This genome's genes are matched to them by orthology.
Class: Metabolism > Biosynthesis of other secondary metabolites

Carbapenems are broad-spectrum beta-lactam antibiotics, which are often considered as the antibiotics of last resort. A naturally occurring carbapenem, thienamycin, was first discovered in Streptomyces cattleya. This diagram shows how a simple carbapenem, carbapenem-3-carboxylate, is synthesized from malonyl-CoA and pyrroline-5-carboxylate. For structurally complex carbapenems, such as thienamycin, olivanic acid, epi-thienamycin and carbapenems of the OA-6129 group, uncertainty remains about the mechanism and timing for the inversion of the C-5 carbapenam bridgehead, the desaturation of the C-2/C-3 bond and the attachment of the C-2 and C-6 side chains.

## Reactions
L-Glutamate => L-Glutamyl 5-phosphate. ATP + L-Glutamate <=> ADP + L-Glutamyl 5-phosphate (R00239, EC 2.7.2.11). Catalysed by glutamate 5-kinase: proB (DAAJ005_17400).
L-Glutamyl 5-phosphate => L-Glutamate 5-semialdehyde. L-Glutamate 5-semialdehyde + Orthophosphate + NADP+ <=> L-Glutamyl 5-phosphate + NADPH + H+ (R03313, EC 1.2.1.41). Catalysed by glutamate-5-semialdehyde dehydrogenase: DAAJ005_07090.
